Organism: Nitrospirillum viridazoti CBAmc. Proteins placed by automatic annotation (unreviewed entries).

Sub-pathway: N-formimidoyl-L-glutamate from L-histidine
Step 1 of 3: histidine ammonia-lyase (EC 4.3.1.3). Genes: hutH (Y958_25560, A0A248K0J1)
  L-histidine = trans-urocanate + NH4(+) [RHEA:21232]
Step 2 of 3: urocanate hydratase (EC 4.2.1.49). Genes: hutU (Y958_26930, A0A248K135)
  4-imidazolone-5-propanoate = trans-urocanate + H2O [RHEA:13101]
Step 3 of 3: imidazolonepropionase (EC 3.5.2.7). Genes: hutI (Y958_26940, A0A248K1A5)
  4-imidazolone-5-propanoate + H2O = N-formimidoyl-L-glutamate [RHEA:23660]

Pathway: L-histidine degradation into L-glutamate (amino-acid degradation) in Nitrospirillum viridazoti CBAmc.
